Fatty acid biosynthesis in Trinickia terrae

Class: Lipid metabolism. Proteins placed by automatic annotation (unreviewed entries).

Member: enoyl-[acyl-carrier-protein] reductase (NADH) (EC 1.3.1.9). Genes: fabI (FAZ69_26585, A0A4U1HR61)
  a 2,3-saturated acyl-[ACP] + NAD(+) = a (2E)-enoyl-[ACP] + NADH + H(+) [RHEA:10240]
Member: beta-ketoacyl-[acyl-carrier-protein] synthase III (EC 2.3.1.180). Genes: fabH (FAZ69_22920, A0A4U1HTT8)
  malonyl-[ACP] + acetyl-CoA + H(+) = 3-oxobutanoyl-[ACP] + CO2 + CoA [RHEA:12080]
Member: 3-oxoacyl-[acyl-carrier-protein] reductase (EC 1.1.1.100). Genes: fabG (FAZ69_22910, A0A4U1HRC4)
  a (3R)-hydroxyacyl-[ACP] + NADP(+) = a 3-oxoacyl-[ACP] + NADPH + H(+) [RHEA:17397]
Member: beta-ketoacyl-[acyl-carrier-protein] synthase I (EC 2.3.1.41); beta-ketoacyl-[acyl-carrier-protein] synthase II (EC 2.3.1.179). Genes: fabF (FAZ69_22900, A0A4U1HQX5)
  a fatty acyl-[ACP] + malonyl-[ACP] + H(+) = a 3-oxoacyl-[ACP] + holo-[ACP] + CO2 [RHEA:22836]
  (9Z)-hexadecenoyl-[ACP] + malonyl-[ACP] + H(+) = 3-oxo-(11Z)-octadecenoyl-[ACP] + holo-[ACP] + CO2 [RHEA:55040]
Other members. Genes: accB (FAZ69_16925, A0A4U1I3Y9), FAZ69_06200 (A0A4U1IBT0), acpP (FAZ69_22905, A0A4V5PIC7)
